A KEGG organism pathway
Organism: Mycoplasma crocodyli (Prokaryotes > Bacteria > Mycoplasmatota > Mycoplasma)
Derived from the reference map by orthology, which does not show that the pathway is active here.

Genes:
- trmU (MCRO_0216): tRNA (5-methylaminomethyl-2-thiouridylate)-methyltransferase [K00566; EC 2.8.1.13]
- thiI (MCRO_0209): thiamine biosynthesis/tRNA modification protein ThiI [K03151; EC 2.8.1.4]

Name of this pathway: Sulfur relay system - Mycoplasma crocodyli
KEGG pathway mcd04122
Class: Genetic Information Processing > Folding, sorting and degradation

Ubiquitin and ubiquitin-like proteins (Ubls) are signalling messengers that control many cellular functions, such as cell proliferation, apoptosis, and DNA repair. It is suggested that Ub-protein modification evolved from prokaryotic sulfurtransfer systems. Molybdenum cofactor (Moco) and thiamin are sulfur-containing cofactors whose biosynthesis includes a key sulfur transfer step that uses unique sulfur carrier proteins, MoaD and ThiS. Ubiquitin, MoaD, and ThiS are all structurally related proteins whose C-termini are activated through adenylation by homologous E1-like enzymes. s2T biosynthesis may share similar chemistry with Moco and thiamin synthesis. In Saccharomyces cerevisiae, Urm1 and Uba4 function as part of a ubl protein conjugation system, though they have sequence homology to bacterial sulfur-transfer enzymes and the ability to function in sulfur transfer.
